L-isoleucine biosynthesis in Pseudoalteromonas piscicida

Class: Amino-acid biosynthesis. Proteins placed by automatic annotation (unreviewed entries).

Sub-pathway: 2-oxobutanoate from L-threonine
Step 1 of 1: threonine ammonia-lyase (EC 4.3.1.19). Genes: ilvA (CEX98_15450, A0A2A5JMV3)
  L-threonine = 2-oxobutanoate + NH4(+) [RHEA:22108]

Sub-pathway: L-isoleucine from 2-oxobutanoate
Step 1 of 4: acetolactate synthase (EC 2.2.1.6). Genes: ilvB (CEX98_17250, A0A2A5JM07), CEX98_17245 (A0A2A5JMK1), CEX98_15430 (A0A2A5JN71)
  2 pyruvate + H(+) = (2S)-2-acetolactate + CO2 [RHEA:25249]
Step 2 of 4: ketol-acid reductoisomerase (NADP(+)) (EC 1.1.1.86); ketol-acid reductoisomerase [NAD(P)(+)] (EC 1.1.1.383). Genes: ilvC (CEX98_02250, A0A2A5JV97)
  (2R)-2,3-dihydroxy-3-methylbutanoate + NADP(+) = (2S)-2-acetolactate + NADPH + H(+) [RHEA:22068]
  (2R,3R)-2,3-dihydroxy-3-methylpentanoate + NADP(+) = (S)-2-ethyl-2-hydroxy-3-oxobutanoate + NADPH + H(+) [RHEA:13493]
Step 3 of 4: dihydroxy-acid dehydratase (EC 4.2.1.9). Genes: ilvD (CEX98_15445, A0A2A5JMW0)
  (2R,3R)-2,3-dihydroxy-3-methylpentanoate = (S)-3-methyl-2-oxopentanoate + H2O [RHEA:27694]
  (2R)-2,3-dihydroxy-3-methylbutanoate = 3-methyl-2-oxobutanoate + H2O [RHEA:24809]
Step 4 of 4: branched-chain-amino-acid transaminase (EC 2.6.1.42). Genes: CEX98_16350 (A0A2A5JMQ9)
  L-leucine + 2-oxoglutarate = 4-methyl-2-oxopentanoate + L-glutamate [RHEA:18321]
  L-isoleucine + 2-oxoglutarate = (S)-3-methyl-2-oxopentanoate + L-glutamate [RHEA:24801]
  L-valine + 2-oxoglutarate = 3-methyl-2-oxobutanoate + L-glutamate [RHEA:24813]
Step 4 of 4: branched-chain-amino-acid transaminase (EC 2.6.1.42). Genes: ilvE (CEX98_15440, A0A2A5JNE9)
  L-valine + 2-oxoglutarate = 3-methyl-2-oxobutanoate + L-glutamate [RHEA:24813]
  L-leucine + 2-oxoglutarate = 4-methyl-2-oxopentanoate + L-glutamate [RHEA:18321]
  L-isoleucine + 2-oxoglutarate = (S)-3-methyl-2-oxopentanoate + L-glutamate [RHEA:24801]
